Regulon: Brast05G297400 targets
Species: Brachypodium stacei
Database: PlantRegMap
Method: promoter scan with the factor's binding motif, no further support

Genes with the motif in their promoter (788):
Brast01G009500, Brast01G011800, Brast01G015400, Brast01G015700, Brast01G020200, Brast01G025500, Brast01G027100, Brast01G038100, Brast01G044000, Brast01G046200, Brast01G056500, Brast01G061200, Brast01G068800, Brast01G076900, Brast01G083700, Brast01G085900, Brast01G087700, Brast01G089300, Brast01G095600, Brast01G110900, Brast01G116200, Brast01G122300, Brast01G138800, Brast01G138900, Brast01G156900,
Brast01G160300, Brast01G160400, Brast01G163500, Brast01G165100, Brast01G178300, Brast01G181700, Brast01G184200, Brast01G184600, Brast01G190100, Brast01G194100, Brast01G198800, Brast01G199100, Brast01G201900, Brast01G202800, Brast01G203300, Brast01G203500, Brast01G209700, Brast01G210100, Brast01G213400, Brast01G215800, Brast01G215900, Brast01G216200, Brast01G221000, Brast01G224200, Brast01G226400,
Brast01G229300, Brast01G231200, Brast01G232300, Brast01G240900, Brast01G244300, Brast01G245500, Brast01G250600, Brast01G259600, Brast01G265400, Brast01G268000, Brast01G268400, Brast01G269800, Brast01G274500, Brast01G275900, Brast01G281500, Brast01G281600, Brast01G281800, Brast01G283400, Brast01G299100, Brast01G300700, Brast01G308200, Brast01G314700, Brast01G318200, Brast01G318400, Brast01G320900,
Brast01G324400, Brast01G331100, Brast01G334300, Brast01G336600, Brast01G340100, Brast01G342900, Brast01G343600, Brast01G349500, Brast01G352600, Brast01G356300, Brast01G360200, Brast01G363900, Brast01G372300, Brast01G377000, Brast01G377400, Brast01G380200, Brast01G381900, Brast01G382700, Brast01G383600, Brast01G386800, Brast01G387600, Brast01G389400, Brast01G390000, Brast01G391500, Brast01G393700,
Brast01G393800, Brast01G394700, Brast01G396200, Brast01G397200, Brast01G409000, Brast01G409700, Brast01G413600, Brast02G005300, Brast02G006500, Brast02G011600, Brast02G012500, Brast02G014600, Brast02G033300, Brast02G036200, Brast02G044200, Brast02G053400, Brast02G053700, Brast02G059200, Brast02G066200, Brast02G070500, Brast02G074500, Brast02G089500, Brast02G091700, Brast02G092500, Brast02G098300,
Brast02G109500, Brast02G118000, Brast02G136300, Brast02G143700, Brast02G150300, Brast02G157500, Brast02G161600, Brast02G169900, Brast02G174500, Brast02G177200, Brast02G180100, Brast02G184000, Brast02G185200, Brast02G199300, Brast02G200000, Brast02G204600, Brast02G210400, Brast02G211100, Brast02G211300, Brast02G224400, Brast02G225300, Brast02G228500, Brast02G234600, Brast02G238200, Brast02G248300,
Brast02G253300, Brast02G260700, Brast02G261900, Brast02G265800, Brast02G266300, Brast02G266700, Brast02G268800, Brast02G277200, Brast02G281300, Brast02G281700, Brast02G282800, Brast02G290500, Brast02G294800, Brast02G300000, Brast02G301300, Brast02G308300, Brast02G315700, Brast02G322000, Brast02G324500, Brast02G333800, Brast02G348000, Brast02G349200, Brast02G361900, Brast02G363100, Brast02G363200,
Brast02G370500, Brast02G371200, Brast02G371300, Brast02G384800, Brast02G385200, Brast02G395400, Brast03G006300, Brast03G006500, Brast03G008300, Brast03G008400, Brast03G012200, Brast03G013000, Brast03G020400, Brast03G021100, Brast03G033800, Brast03G037200, Brast03G038600, Brast03G040000, Brast03G041000, Brast03G062600, Brast03G064000, Brast03G066700, Brast03G068100, Brast03G070300, Brast03G072300,
Brast03G073600, Brast03G076100, Brast03G079300, Brast03G079500, Brast03G083300, Brast03G084300, Brast03G086400, Brast03G094500, Brast03G112400, Brast03G117400, Brast03G118300, Brast03G122000, Brast03G124900, Brast03G125300, Brast03G133500, Brast03G136900, Brast03G141600, Brast03G143000, Brast03G149100, Brast03G154600, Brast03G165400, Brast03G166200, Brast03G169900, Brast03G173400, Brast03G177500,
Brast03G183800, Brast03G191200, Brast03G196800, Brast03G197600, Brast03G199200, Brast03G202600, Brast03G211900, Brast03G213600, Brast03G215200, Brast03G231200, Brast03G232700, Brast03G248900, Brast03G249400, Brast03G258000, Brast03G262400, Brast03G263900, Brast03G264500, Brast03G267600, Brast03G267700, Brast03G271900, Brast03G274600, Brast03G285800, Brast03G288500, Brast03G290100, Brast03G293400,
Brast03G295200, Brast03G296900, Brast03G298500, Brast03G299300, Brast03G301000, Brast03G301700, Brast03G304600, Brast03G304700, Brast03G306400, Brast03G308200, Brast04G003600, Brast04G003900, Brast04G018800, Brast04G020400, Brast04G025600, Brast04G027200, Brast04G032900, Brast04G035700, Brast04G037200, Brast04G047200, Brast04G051800, Brast04G052200, Brast04G053900, Brast04G056200, Brast04G062000,
Brast04G087400, Brast04G096700, Brast04G100400, Brast04G103100, Brast04G110100, Brast04G110400, Brast04G111700, Brast04G112800, Brast04G118000, Brast04G119100, Brast04G121300, Brast04G129900, Brast04G131300, Brast04G133600, Brast04G137800, Brast04G147700, Brast04G154500, Brast04G156400, Brast04G158700, Brast04G160800, Brast04G162100, Brast04G162200, Brast04G162300, Brast04G165300, Brast04G166100,
Brast04G166800, Brast04G173200, Brast04G175100, Brast04G178700, Brast04G181600, Brast04G186700, Brast04G190000, Brast04G192100, Brast04G201900, Brast04G202200, Brast04G208500, Brast04G213800, Brast04G216900, Brast04G221800, Brast04G224100, Brast04G228000, Brast04G240200, Brast04G245400, Brast04G246800, Brast04G249500, Brast04G252400, Brast04G264100, Brast04G264500, Brast04G266300, Brast04G270400,
Brast04G276100, Brast04G282200, Brast04G283400, Brast04G283500, Brast04G291300, Brast04G291900, Brast04G294100, Brast04G301600, Brast04G301800, Brast04G304000, Brast04G310400, Brast04G310600, Brast04G311300, Brast04G312400, Brast04G316200, Brast04G318600, Brast04G321300, Brast04G335800, Brast04G336900, Brast04G337300, Brast04G341100, Brast04G341400, Brast05G002200, Brast05G011700, Brast05G016500,
Brast05G023800, Brast05G027700, Brast05G029200, Brast05G030200, Brast05G032900, Brast05G035100, Brast05G039600, Brast05G048100, Brast05G048400, Brast05G049900, Brast05G053600, Brast05G055700, Brast05G059000, Brast05G062000, Brast05G062900, Brast05G066600, Brast05G069400, Brast05G072500, Brast05G074500, Brast05G076300, Brast05G076500, Brast05G092600, Brast05G096900, Brast05G103000, Brast05G103800,
Brast05G104700, Brast05G106500, Brast05G110800, Brast05G112300, Brast05G115800, Brast05G119600, Brast05G124900, Brast05G129500, Brast05G132900, Brast05G135300, Brast05G136500, Brast05G141100, Brast05G142900, Brast05G149900, Brast05G154600, Brast05G158000, Brast05G175100, Brast05G176300, Brast05G179100, Brast05G184300, Brast05G187400, Brast05G195000, Brast05G198400, Brast05G202900, Brast05G207100,
Brast05G207700, Brast05G212700, Brast05G213000, Brast05G213400, Brast05G215700, Brast05G215800, Brast05G229300, Brast05G234800, Brast05G235100, Brast05G240400, Brast05G243900, Brast05G244000, Brast05G249400, Brast05G257600, Brast05G265700, Brast05G267300, Brast05G270000, Brast05G270100, Brast05G276200, Brast05G277200, Brast05G280500, Brast05G282100, Brast05G283800, Brast05G284600, Brast05G285500,
Brast05G289300, Brast05G290700, Brast06G001000, Brast06G003900, Brast06G005100, Brast06G008100, Brast06G009500, Brast06G010000, Brast06G010700, Brast06G010900, Brast06G015300, Brast06G023200, Brast06G026100, Brast06G027900, Brast06G032400, Brast06G032900, Brast06G041100, Brast06G042900, Brast06G049900, Brast06G051100, Brast06G051200, Brast06G057400, Brast06G064200, Brast06G066100, Brast06G067500,
Brast06G069300, Brast06G077700, Brast06G078200, Brast06G084000, Brast06G086100, Brast06G094100, Brast06G096300, Brast06G099800, Brast06G104400, Brast06G105100, Brast06G106700, Brast06G108400, Brast06G108700, Brast06G109400, Brast06G112700, Brast06G117300, Brast06G120400, Brast06G125300, Brast06G126200, Brast06G126900, Brast06G130600, Brast06G136000, Brast06G136600, Brast06G136900, Brast06G140300,
Brast06G140400, Brast06G141800, Brast06G142000, Brast06G150000, Brast06G156700, Brast06G159400, Brast06G163000, Brast06G168000, Brast06G169700, Brast06G170300, Brast06G174000, Brast06G174100, Brast06G175000, Brast06G176100, Brast06G179000, Brast06G182300, Brast06G190400, Brast06G192600, Brast06G197300, Brast06G203600, Brast06G204800, Brast06G205000, Brast06G205900, Brast06G217900, Brast06G219600,
Brast06G226700, Brast06G230100, Brast06G230800, Brast06G234100, Brast06G234200, Brast06G235500, Brast06G242600, Brast06G242800, Brast07G000700, Brast07G007200, Brast07G011200, Brast07G021600, Brast07G022400, Brast07G028000, Brast07G035400, Brast07G035900, Brast07G042600, Brast07G044300, Brast07G046300, Brast07G049200, Brast07G052000, Brast07G052800, Brast07G053400, Brast07G060800, Brast07G061700,
Brast07G061900, Brast07G065300, Brast07G065900, Brast07G066500, Brast07G067200, Brast07G068900, Brast07G069800, Brast07G073300, Brast07G079400, Brast07G080300, Brast07G080800, Brast07G081000, Brast07G083400, Brast07G087000, Brast07G087100, Brast07G089200, Brast07G107500, Brast07G108200, Brast07G108400, Brast07G111100, Brast07G126100, Brast07G127500, Brast07G132900, Brast07G134900, Brast07G135400,
Brast07G136200, Brast07G140300, Brast07G144300, Brast07G145300, Brast07G145600, Brast07G148500, Brast07G154300, Brast07G165600, Brast07G168400, Brast07G176300, Brast07G179500, Brast07G179900, Brast07G183900, Brast07G191000, Brast07G195900, Brast07G198600, Brast07G203500, Brast07G204300, Brast07G207700, Brast07G210200, Brast07G212200, Brast07G213000, Brast07G228500, Brast07G229800, Brast07G231400,
Brast07G246000, Brast08G000100, Brast08G006200, Brast08G010400, Brast08G013100, Brast08G014500, Brast08G018100, Brast08G026200, Brast08G029700, Brast08G044500, Brast08G044600, Brast08G045100, Brast08G046700, Brast08G049400, Brast08G050700, Brast08G054200, Brast08G058200, Brast08G058400, Brast08G059600, Brast08G060300, Brast08G062300, Brast08G062500, Brast08G072800, Brast08G079400, Brast08G079700,
Brast08G101100, Brast08G109000, Brast08G122900, Brast08G124400, Brast08G126900, Brast08G130200, Brast08G134200, Brast08G138800, Brast08G144500, Brast08G149600, Brast08G150800, Brast08G153100, Brast08G156200, Brast08G159200, Brast08G159500, Brast08G161900, Brast08G168600, Brast08G178400, Brast08G179600, Brast08G184300, Brast08G186800, Brast08G190000, Brast08G191000, Brast08G191600, Brast08G193400,
Brast08G198800, Brast08G198900, Brast08G200300, Brast08G202200, Brast08G210000, Brast08G222500, Brast08G230100, Brast08G230400, Brast08G231900, Brast08G234400, Brast08G241900, Brast08G246200, Brast08G247500, Brast08G248600, Brast08G249800, Brast08G250300, Brast09G005000, Brast09G005300, Brast09G008800, Brast09G010900, Brast09G013300, Brast09G013800, Brast09G014500, Brast09G019200, Brast09G025800,
Brast09G026000, Brast09G028800, Brast09G032100, Brast09G034700, Brast09G036500, Brast09G036600, Brast09G046000, Brast09G047900, Brast09G059200, Brast09G064200, Brast09G064500, Brast09G065100, Brast09G072500, Brast09G081900, Brast09G082000, Brast09G082100, Brast09G082200, Brast09G082500, Brast09G083900, Brast09G090900, Brast09G091800, Brast09G092200, Brast09G092600, Brast09G093200, Brast09G094800,
Brast09G094900, Brast09G096000, Brast09G103900, Brast09G111700, Brast09G115200, Brast09G117900, Brast09G119500, Brast09G121000, Brast09G122100, Brast09G122800, Brast09G122900, Brast09G123100, Brast09G125700, Brast09G127800, Brast09G132500, Brast09G138700, Brast09G140300, Brast09G148600, Brast09G150400, Brast09G169700, Brast09G170300, Brast09G175400, Brast09G176200, Brast09G186600, Brast09G187800,
Brast09G192300, Brast09G196000, Brast09G196100, Brast09G197300, Brast09G198400, Brast09G199700, Brast09G200800, Brast09G201100, Brast09G203000, Brast09G203300, Brast09G204000, Brast09G206300, Brast09G207700, Brast09G211900, Brast09G216600, Brast09G216700, Brast09G220000, Brast09G222500, Brast09G226100, Brast09G229800, Brast09G234300, Brast09G237700, Brast09G238700, Brast09G242600, Brast09G243300,
Brast09G263300, Brast09G264200, Brast09G264300, Brast09G264400, Brast09G265000, Brast09G268600, Brast10G003000, Brast10G003800, Brast10G006100, Brast10G009300, Brast10G012200, Brast10G015500, Brast10G017400, Brast10G032600, Brast10G035600, Brast10G037500, Brast10G038800, Brast10G038900, Brast10G039000, Brast10G041400, Brast10G042300, Brast10G046000, Brast10G046800, Brast10G049300, Brast10G049600,
Brast10G051400, Brast10G057800, Brast10G059200, Brast10G061400, Brast10G070900, Brast10G072000, Brast10G076600, Brast10G086600, Brast10G092000, Brast10G093700, Brast10G094500, Brast10G094700, Brast10G097500, Brast10G109000, Brast10G110400, Brast10G110900, Brast10G116000, Brast10G116900, Brast10G118100, Brast10G119400, Brast10G120900, Brast10G121400, Brast10G121900, Brast10G134300, Brast10G146800,
Brast10G150200, Brast10G153700, Brast10G155400, Brast10G160500, Brast10G163200, Brast10G164000, Brast10G164800, Brast10G165100, Brast10G169400, Brast10G179200, Brast10G181000, Brast10G185700, Brast10G185900
